Urate degradation in Pseudobythopirellula maris

Class: Purine metabolism. Proteins placed by automatic annotation (unreviewed entries).

Sub-pathway: (S)-allantoin from urate
Step 1 of 3: factor independent urate hydroxylase (EC 1.7.3.3). Genes: uox (Mal64_31800, A0A5C5ZKG8)
  urate + O2 + H2O = 5-hydroxyisourate + H2O2 [RHEA:21368]
